Photosynthesis > photophosphorylation > photosystem II > photosynthetic acclimation > regulatory acetylation > lysine acetyltransferase (NSI)
Chara braunii, MapMan bin assignment (PLAZA 5.0)

Identifier: 1.1.1.5.2.1
Parent bin: Photosynthesis > photophosphorylation > photosystem II > photosynthetic acclimation > regulatory acetylation

Genes assigned to this bin (1):
- CBR_g38036
